Organism: Devosia chinhatensis. Proteins placed by automatic annotation (unreviewed entries).

Sub-pathway: D-fructose 6-phosphate from N-acetylneuraminate
Step 3 of 5: N-acylglucosamine-6-phosphate 2-epimerase (EC 5.1.3.9). Genes: VE26_00640 (A0A0F5FKA8)
  an N-acyl-D-glucosamine 6-phosphate = an N-acyl-D-mannosamine 6-phosphate [RHEA:23932]

Pathway: N-acetylneuraminate degradation (amino-sugar metabolism) in Devosia chinhatensis.
